D-ribose degradation in Paraburkholderia piptadeniae

Class: Carbohydrate metabolism. Proteins placed by automatic annotation (unreviewed entries).

Sub-pathway: D-ribose 5-phosphate from beta-D-ribopyranose
Step 2 of 2: ribokinase (EC 2.7.1.15). Genes: rbsK (BN2476_320033, A0A1N7S4J0), rbsK (BN2476_500091, A0A1N7SFS5)
  D-ribose + ATP = D-ribose 5-phosphate + ADP + H(+) [RHEA:13697]
